Pathway: Glutathione metabolism - Leucobacter sp. HNU
KEGG pathway leuc00480
Organism: Leucobacter sp. HNU (Prokaryotes > Bacteria > Actinomycetota > Leucobacter)
Genes are placed on KEGG's reference pathway by orthology. The organism may not use every step.
Only part of this genome's gene assignments is listed here.
Class: Metabolism > Metabolism of other amino acids

Reactions:
* 5-Oxoproline => L-Glutamate. ATP + 5-Oxoproline + 2 H2O <=> ADP + Orthophosphate + L-Glutamate (R00251, EC 3.5.2.9). Catalysed by 5-oxoprolinase (ATP-hydrolysing) subunit A: pxpA (AB3K78_15160).
* Cys-Gly => Glycine + L-Cysteine. Cys-Gly + H2O <=> L-Cysteine + Glycine (R00899, EC 3.4.11.2). Catalysed by aminopeptidase N: pepN (AB3K78_03780), pepN (AB3K78_06715).
* R-S-Cysteinylglycine => S-Substituted L-cysteine + Glycine. R-S-Cysteinylglycine + H2O <=> S-Substituted L-cysteine + Glycine (R04951, EC 3.4.11.2). Catalysed by aminopeptidase N: pepN.
* NADP+ => NADPH. 6-Phospho-D-gluconate + NADP+ <=> D-Ribulose 5-phosphate + CO2 + NADPH + H+ (R01528, EC 1.1.1.44). Catalysed by 6-phosphogluconate dehydrogenase: gndA (AB3K78_08700).
